# Mitophagy - animal - Sphaerodactylus townsendi (Townsend's least gecko)
KEGG pathway stow04137
Organism: Sphaerodactylus townsendi (Townsend's least gecko) (Eukaryotes > Animals > Reptiles > Squamata)
Genes are placed on KEGG's reference pathway by orthology. The organism may not use every step.
Class: Cellular Processes > Transport and catabolism

Mitochondria act as the energy powerhouse of the cell, and are essential for eukaryotic cells to grow and function normally. However, deleterious byproducts of oxidative phosphorylation process called reactive oxidative species (ROS) lead to mitochondrial dysfunction. If the damage is too excessive to be repaired, such mitochondria are selectively recognized and targeted for degradation by a specific mode of autophagy, termed mitophagy. The loss of the mitochondrial membrane potential can induce mitophagy, involving the kinase PINK1 and the E3 ligase Parkin. PINK1 serves as the sensor for the mitochondrial depolarization and recruits Parkin, followed by ubiquitin-dependent recruitment of mitophagy receptors. There are also several PINK1/Parkin-independent mitophagy pathways, in which a group of LIR-containing receptors are required in response to different stimuli. Mitophagy contributes to the maintenance of a healthy mitochondrial network and the prevention of programmed cell death.

## Interactions and regulation (reference wiring, genes placed by orthology)
Key: -> activation, -| inhibition, => induced expression, =| repressed expression, --- binding, -+- dissociation, ..> indirect effect, -/- lost interaction, ... state change.
AMFR -> the complex of UBA52 group (UBA52, RPS27A, UBB, 125425435 [UBB_C]) + MFN1 group (MFN1, MFN2, RHOT1, RHOT2, FKBP8, TOMM70, 125424652 [FKBP8]) (ubiquitination)
SMURF2/SMURF1 -> the complex of UBA52 group + MFN1 group (ubiquitination)
TRAF2/125427740 [TRAF2] -> the complex of UBA52 group + MFN1 group (ubiquitination)
MARCHF5/125441740 [MARCH5] -> the complex of UBA52 group + MFN1 group (ubiquitination)
AMBRA1 -> PINK1; HUWE1
PINK1 -> BCL2L1 (phosphorylation)
BCL2L1 -| PGAM5
PGAM5 -| FUNDC1 (dephosphorylation)
FUNDC1 --- GABARAP group (GABARAP, MAP1LC3C, MAP1LC3A, MAP1LC3B, 125436734 [GABARAP], 125427942 [MAP1LC], 125439110 [MAP1LC])
HUWE1 -> the complex of UBA52 group + MFN1 group (ubiquitination)
the complex of PINK1 + TOMM40/TOMM40L + TOMM70 + TOMM20L/TOMM20 + 125429975 [TOM7] -> SIAH1; ARIH1; BECN1
the complex of PINK1 + TOMM40/TOMM40L + TOMM70 + TOMM20L/TOMM20 + 125429975 [TOM7] -> PRKN (phosphorylation)
ARIH1 -> the complex of UBA52 group + MFN1 group (ubiquitination)
SIAH1 -> the complex of UBA52 group + MFN1 group (ubiquitination)
PRKN -> the complex of UBA52 group + MFN1 group (ubiquitination)
PRKN -| MFN2
MFN2 --- OPA1
MUL1/125437416 [MUL1] -> the complex of UBA52 group + MFN1 group (ubiquitination)
TBK1 -> SQSTM1; CALCOCO2; OPTN (phosphorylation)
CALCOCO2 --- GABARAP group
SQSTM1 --- GABARAP group
OPTN --- GABARAP group
USP8 -> PRKN
USP15 -| MFN1 group
MFN1 group --- TAX1BP1; SQSTM1; CALCOCO2; OPTN; 125444949 [NBR1]
TAX1BP1 --- GABARAP group
125444949 [NBR1] --- GABARAP group
USP30 -| MFN1 group
CSNK2A1 group (CSNK2A1, CSNK2A2, 125425106 [CSNK2A], 125425515 [CSNK2B], 125425598 [CSNK2B]) -| FUNDC1 (phosphorylation)
SRC -| FUNDC1 (phosphorylation)
ULK1 -> FUNDC1; BNIP3; BNIP3L (phosphorylation)
BNIP3L --- GABARAP group
BNIP3 --- GABARAP group
EIF2AK3 phosphorylates EIF2S1
EIF2S1 -> ATF4
ATF4 => PRKN
MAPK8/125427657 [JNK]/125440222 [JNK] -> JUN (phosphorylation)
E2F1 => BNIP3
RELA =| BNIP3
BCL2L13 --- GABARAP group
FKBP8/125424652 [FKBP8] --- GABARAP group
MUL1/125437416 [MUL1] --- GABARAP group
SAMM50 --- GABARAP group
PHB2 --- GABARAP group
NLRX1 --- GABARAP group
MTX1/MTX2/MTX3 --- GABARAP group
FOXO3 -> CITED2
CITED2 =| BNIP3L
RABGEF1 -> RAB5A/RAB5B/RAB5C
the complex of MON1A/125429580 [MON1] + CCZ1 -> RAB7A/RAB7B
PRKN -> MITF; TFEB; TFE3 (indirect effect)
FIS1 -> TBC1D15/TBC1D17
TBC1D15/TBC1D17 -> RAB7A/RAB7B

## Genes
HRAS (125426937): GTPase HRas [K02833]
UBA52 (125433192): ubiquitin-60S ribosomal protein L40 [K02927]
RPS27A (125445460): ubiquitin-40S ribosomal protein S27a [K02977]
125425106: casein kinase II subunit alpha-like [K03097; EC 2.7.11.1]
CSNK2A1 (125432981): casein kinase II subunit alpha [K03097; EC 2.7.11.1]
CSNK2A2 (125443281): casein kinase II subunit alpha' [K03097; EC 2.7.11.1]
125425515: casein kinase II subunit beta isoform X1 [K03115]
125425598: casein kinase II subunit beta [K03115]
125427740: TNF receptor-associated factor 1-like [K03173; EC 2.3.2.27]
TRAF2 (125441693): TNF receptor-associated factor 2 isoform X1 [K03173; EC 2.3.2.27]
EIF2S1 (125425996): translation initiation factor 2 subunit 1 [K03237]
ATF4 (125434792): cyclic AMP-dependent transcription factor ATF-4 [K04374]
125427657: mitogen-activated protein kinase 9 isoform X1 [K04440; EC 2.7.11.24]
MAPK8 (125437878): mitogen-activated protein kinase 8 isoform X1 [K04440; EC 2.7.11.24]
125440222: mitogen-activated protein kinase 10 isoform X1 [K04440; EC 2.7.11.24]
JUN (125433193): transcription factor Jun [K04448]
SIAH1 (125443367): E3 ubiquitin-protein ligase SIAH1 isoform X1 [K04506; EC 2.3.2.27]
PRKN (125428076): E3 ubiquitin-protein ligase parkin isoform X1 [K04556; EC 2.3.2.31]
BCL2L1 (125433441): LOW QUALITY PROTEIN: bcl-2-like protein 1 [K04570]
SMURF2 (125428486): E3 ubiquitin-protein ligase SMURF2 [K04678; EC 2.3.2.26]
SMURF1 (125431120): LOW QUALITY PROTEIN: E3 ubiquitin-protein ligase SMURF1 [K04678; EC 2.3.2.26]
RELA (125443366): transcription factor p65 [K04735]
TBK1 (125434685): serine/threonine-protein kinase TBK1 [K05410; EC 2.7.11.10]
PINK1 (125445629): serine/threonine-protein kinase PINK1, mitochondrial [K05688; EC 2.7.11.1]
SRC (125432635): proto-oncogene tyrosine-protein kinase Src isoform X1 [K05704; EC 2.7.10.2]
MFN2 (125445775): mitofusin 2 [K06030; EC 3.6.5.-]
SAMM50 (125435626): sorting and assembly machinery component 50 homolog [K07277]
KRAS (125434327): GTPase KRas isoform X1 [K07827]
125444900: GTPase HRas-like [K07827]
NRAS (125433511): GTPase NRas [K07828]
RRAS2 (125426806): Ras-related protein R-Ras2 [K07830]
RRAS (125445197): Ras-related protein R-Ras2 [K07830]
MRAS (125426923): Ras-related protein M-Ras [K07831]
RHOT1 (125428324): mitochondrial Rho GTPase 1 [K07870; EC 3.6.5.-]
RHOT2 (125431202): mitochondrial Rho GTPase 2 [K07871; EC 3.6.5.-]
RAB5A (125440796): ras-related protein Rab-5A [K07887]
RAB5B (125428319): ras-related protein Rab-5B [K07888]
RAB5C (125445077): ras-related protein Rab-5C [K07889]
RAB7A (125429032): ras-related protein Rab-7a [K07897; EC 3.6.5.2]
RAB7B (125432383): ras-related protein Rab-7b [K07898]
BECN1 (125444593): beclin [K08334]
125436734: gamma-aminobutyric acid receptor-associated protein-like 1 [K08341]
GABARAP (125444570): gamma-aminobutyric acid receptor-associated protein [K08341]
125425435: LOW QUALITY PROTEIN: polyubiquitin-C-like [K08770]
UBB (125445719): LOW QUALITY PROTEIN: polyubiquitin-B [K08770]
EIF2AK3 (125440475): eukaryotic translation initiation factor 2-alpha kinase 3 isoform X1 [K08860; EC 2.7.11.1]
TFE3 (125429168): transcription factor E3 [K09105]
FOXO3 (125430866): forkhead box protein O3 [K09408]
MITF (125429037): microphthalmia-associated transcription factor [K09455]
125424652: peptidyl-prolyl cis-trans isomerase FKBP8-like [K09574; EC 5.2.1.8]
FKBP8 (125433273): peptidyl-prolyl cis-trans isomerase FKBP8 [K09574; EC 5.2.1.8]
MAP1LC3C (125426696): microtubule-associated protein 1 light chain [K10435]
125427942: microtubule-associated protein 1 light chain [K10435]
MAP1LC3A (125433751): microtubule-associated protein 1 light chain [K10435]
125439110: microtubule-associated protein 1 light chain [K10435]
MAP1LC3B (125443285): microtubule-associated protein 1 light chain [K10435]
HUWE1 (125428042): E3 ubiquitin-protein ligase HUWE1 [K10592; EC 2.3.2.26]
AMFR (125443550): E3 ubiquitin-protein ligase AMFR isoform X1 [K10636; EC 2.3.2.36]
MARCHF5 (125438437): E3 ubiquitin-protein ligase MARCHF5 [K10660; EC 2.3.2.27]
125441740: E3 ubiquitin-protein ligase MARCHF5-like [K10660; EC 2.3.2.27]
TOMM40 (125435785): mitochondrial import receptor subunit TOM40 homolog [K11518]
TOMM40L (125441222): mitochondrial import receptor subunit TOM40B [K11518]
USP8 (125424494): ubiquitin carboxyl-terminal hydrolase 8 isoform X1 [K11839; EC 3.4.19.12]
USP30 (125442717): ubiquitin carboxyl-terminal hydrolase 30 [K11851; EC 3.4.19.12]
ARIH1 (125424446): E3 ubiquitin-protein ligase ARIH1 isoform X1 [K11968; EC 2.3.2.31]
NLRX1 (125442302): NLR family member X1 [K12653]
125429043: transitional endoplasmic reticulum ATPase-like isoform X1 [K13525]
VCP (125436419): transitional endoplasmic reticulum ATPase [K13525]
SQSTM1 (125429071): sequestosome 1 [K14381]
BNIP3 (125437852): BCL2/adenovirus E1B 19 kDa protein-interacting protein 3 [K15464]
BNIP3L (125442299): BCL2/adenovirus E1B 19 kDa protein-interacting protein 3-like [K15465]
BCL2L13 (125434572): Bcl-2-like protein 13 [K15485]
TFEB (125433806): transcription factor EB [K15590]
PGAM5 (125443034): serine/threonine-protein phosphatase PGAM5, mitochondrial isoform X1 [K15637; EC 3.1.3.16]
125437416: mitochondrial ubiquitin ligase activator of nfkb 1-A-like [K15688; EC 2.3.2.27]
MUL1 (125445432): mitochondrial ubiquitin ligase activator of NFKB 1 [K15688; EC 2.3.2.27]
OPA1 (125438545): dynamin-like 120 kDa protein, mitochondrial [K17079; EC 3.6.5.5]
PHB2 (125436265): prohibitin 2 [K17081]
E2F1 (125433689): transcription factor E2F1 [K17454]
TOMM70 (125430887): mitochondrial import receptor subunit TOM70 [K17768]
TOMM20L (125426979): TOMM20-like protein 1 [K17770]
TOMM20 (125427019): mitochondrial import receptor subunit TOM20 homolog [K17770]
125429975: LOW QUALITY PROTEIN: mitochondrial import receptor subunit TOM7 homolog [K17771]
MTX1 (125425362): metaxin [K17776]
MTX2 (125427353): metaxin [K17776]
MTX3 (125436755): metaxin [K17776]
ATG9A (125426617): autophagy-related protein 9 [K17907]
ATG9B (125441335): autophagy-related protein 9 [K17907]
FIS1 (125445032): mitochondrial fission 1 protein [K17969]
AMBRA1 (125426658): activating molecule in BECN1-regulated autophagy protein 1 [K17985]
FUNDC1 (125432010): FUN14 domain-containing protein 1 [K17986]
125444949: next to BRCA1 gene 1 protein [K17987]
TBC1D17 (125445136): TBC1 domain family member 17 [K19945]
OPTN (125435639): optineurin [K19946]
RABGEF1 (125446022): Rab5 GDP/GTP exchange factor [K20131]
TBC1D15 (125434918): TBC1 domain family member 15 [K20168]
125429580: vacuolar fusion protein MON1 [K20195]
MON1A (125429956): vacuolar fusion protein MON1 [K20195]
USP15 (125435376): ubiquitin carboxyl-terminal hydrolase 15 isoform X1 [K21343; EC 3.4.19.12]
TAX1BP1 (125440837): Tax1-binding protein 1 [K21347]
CALCOCO2 (125445314): calcium-binding and coiled-coil domain-containing protein 2 [K21348]
MFN1 (125437868): mitofusin 1 [K21356; EC 3.6.5.-]
ULK1 (125442671): serine/threonine-protein kinase ULK1 [K21357; EC 2.7.11.1]
CITED2 (125428890): Cbp/p300-interacting transactivator 2 [K21361]
CCZ1 (125430680): vacuolar fusion protein CCZ1, animal type [K27045]
